Pyrimidine degradation in Amedibacterium intestinale 9CBEGH2

Genome GCF_010537335.1 (Erysipelotrichia); 5 of 7 orthologous groups present.

- PncA, Ureidoacrylate amidohydrolase (COG1335; EC 3.5.1.110): A9CBEGH2_RS01995 (WP_118361136.1, 209 aa)
- RidA, Enamine deaminase RidA (COG0251; EC 3.5.99.10): A9CBEGH2_RS05195 (WP_115715196.1, 155 aa)
- NfnB, Malonic semialdehyde reductase (COG0778; EC 1.1.1.298): A9CBEGH2_RS00290 (WP_163052480.1, 166 aa)
- RutF, NADH-flavin reductase (COG1853; EC 1.5.1.42): A9CBEGH2_RS06695 (WP_163104451.1, 169 aa), A9CBEGH2_RS06835 (WP_197739421.1, 180 aa), A9CBEGH2_RS09335 (WP_118276809.1, 207 aa)
- UraA, Xanthine/uracil permease (COG2233): A9CBEGH2_RS06205 (WP_115715370.1, 434 aa)
Not found in this genome: SsuD (COG2141), YdfG (COG4221)
